Organism: Zostera marina
Source: MapMan bin assignment (PLAZA 5.0)

Genes assigned to this bin (4):
Zosma01g31180, Zosma02g16600, Zosma03g16430, Zosma03g22890

MapMan bin: RNA processing > RNA modification > dihydrouridylation > tRNA dihydrouridine synthase
Identifier: 16.5.4.1
Parent bin: RNA processing > RNA modification > dihydrouridylation
